Pathway: Naphthalene degradation - Streptomyces globisporus
KEGG pathway sgb00626
Organism: Streptomyces globisporus (Prokaryotes > Bacteria > Actinomycetota > Streptomyces)
Derived from the reference map by orthology, which does not show that the pathway is active here.
Class: Metabolism > Xenobiotics biodegradation and metabolism

[Reactions]
1-Hydroxymethylnaphthalene => 1-Naphthaldehyde. 1-Hydroxymethylnaphthalene + NAD+ <=> 1-Naphthaldehyde + NADH + H+ (R06917, EC 1.1.1.1). Catalysed by S-(hydroxymethyl)glutathione dehydrogenase / alcohol dehydrogenase: WQO_06325, WQO_09305; alcohol dehydrogenase, propanol-preferring: WQO_01810.
(2-Naphthyl)methanol => 2-Naphthaldehyde. (2-Naphthyl)methanol + NAD+ <=> 2-Naphthaldehyde + NADH + H+ (R06927, EC 1.1.1.1). Catalysed by S-(hydroxymethyl)glutathione dehydrogenase / alcohol dehydrogenase: WQO_06325, WQO_09305; alcohol dehydrogenase, propanol-preferring: WQO_01810.
